Dimethylallyl diphosphate biosynthesis in Desulfosporosinus hippei DSM 8344

Class: Isoprenoid biosynthesis. Proteins placed by automatic annotation (unreviewed entries).

Sub-pathway: dimethylallyl diphosphate from (2E)-4-hydroxy-3-methylbutenyl diphosphate
Step 1 of 1: 4-hydroxy-3-methylbut-2-enyl diphosphate reductase (EC 1.17.7.4). Genes: ispH (SAMN05443529_10937, A0A1G7Z841)
  isopentenyl diphosphate + 2 oxidized [2Fe-2S]-[ferredoxin] + H2O = (2E)-4-hydroxy-3-methylbut-2-enyl diphosphate + 2 reduced [2Fe-2S]-[ferredoxin] + 2 H(+) [RHEA:24488]
  dimethylallyl diphosphate + 2 oxidized [2Fe-2S]-[ferredoxin] + H2O = (2E)-4-hydroxy-3-methylbut-2-enyl diphosphate + 2 reduced [2Fe-2S]-[ferredoxin] + 2 H(+) [RHEA:24825]
